# Fatty acid biosynthesis - Sediminispirochaeta smaragdinae
KEGG pathway ssm00061
Organism: Sediminispirochaeta smaragdinae (Prokaryotes > Bacteria > Spirochaetota > Sediminispirochaeta)
The steps and any description are KEGG's general ones. This genome's genes are matched to them by orthology.
Class: Metabolism > Lipid metabolism

[Fatty acid biosynthesis, elongation (module M00083, complete in this genome)]
1. Acetyl-[acyl-carrier protein] + Malonyl-[acyl-carrier protein] => Acetoacetyl-[acp]. Acetyl-[acyl-carrier protein] + Malonyl-[acyl-carrier protein] <=> Acetoacetyl-[acp] + CO2 + Acyl-carrier protein (R04355, EC 2.3.1.179). Catalysed by 3-oxoacyl-[acyl-carrier-protein] synthase II: Spirs_2300.
2. Acetoacetyl-[acp] <=> (3R)-3-Hydroxybutanoyl-[acyl-carrier protein]. (3R)-3-Hydroxybutanoyl-[acyl-carrier protein] + NADP+ <=> Acetoacetyl-[acp] + NADPH + H+ (R04533, EC 1.1.1.100). Catalysed by 3-oxoacyl-[acyl-carrier protein] reductase: Spirs_2299, Spirs_2680, Spirs_3584, Spirs_3948.
3. (3R)-3-Hydroxybutanoyl-[acyl-carrier protein] <=> But-2-enoyl-[acyl-carrier protein]. (3R)-3-Hydroxybutanoyl-[acyl-carrier protein] <=> But-2-enoyl-[acyl-carrier protein] + H2O (R04428, EC 4.2.1.59). Catalysed by 3-hydroxyacyl-[acyl-carrier-protein] dehydratase: Spirs_2301.
4. But-2-enoyl-[acyl-carrier protein] <=> Butyryl-[acp]. Butyryl-[acp] + NAD+ <=> But-2-enoyl-[acyl-carrier protein] + NADH + H+ (R04429, EC 1.3.1.9). Catalysed by enoyl-[acyl-carrier protein] reductase / trans-2-enoyl-CoA reductase (NAD+): Spirs_2302.
5. Butyryl-[acp] + Malonyl-[acyl-carrier protein] => 3-Oxohexanoyl-[acp]. Butyryl-[acp] + Malonyl-[acyl-carrier protein] <=> 3-Oxohexanoyl-[acp] + CO2 + Acyl-carrier protein (R04952, EC 2.3.1.179). Catalysed by 3-oxoacyl-[acyl-carrier-protein] synthase II: Spirs_2300.
6. 3-Oxohexanoyl-[acp] <=> (3R)-3-Hydroxyhexanoyl-[acyl-carrier protein]. (3R)-3-Hydroxyhexanoyl-[acyl-carrier protein] + NADP+ <=> 3-Oxohexanoyl-[acp] + NADPH + H+ (R04953, EC 1.1.1.100). Catalysed by 3-oxoacyl-[acyl-carrier protein] reductase: Spirs_2299, Spirs_2680, Spirs_3584, Spirs_3948.
7. (3R)-3-Hydroxyhexanoyl-[acyl-carrier protein] <=> trans-Hex-2-enoyl-[acp]. (3R)-3-Hydroxyhexanoyl-[acyl-carrier protein] <=> trans-Hex-2-enoyl-[acp] + H2O (R04954, EC 4.2.1.59). Catalysed by 3-hydroxyacyl-[acyl-carrier-protein] dehydratase: Spirs_2301.
8. trans-Hex-2-enoyl-[acp] <=> Hexanoyl-[acp]. Hexanoyl-[acp] + NAD+ <=> trans-Hex-2-enoyl-[acp] + NADH + H+ (R04955, EC 1.3.1.9). Catalysed by enoyl-[acyl-carrier protein] reductase / trans-2-enoyl-CoA reductase (NAD+): Spirs_2302.
9. Hexanoyl-[acp] + Malonyl-[acyl-carrier protein] => 3-Oxooctanoyl-[acp]. Hexanoyl-[acp] + Malonyl-[acyl-carrier protein] <=> 3-Oxooctanoyl-[acp] + CO2 + Acyl-carrier protein (R04957, EC 2.3.1.179). Catalysed by 3-oxoacyl-[acyl-carrier-protein] synthase II: Spirs_2300.
10. 3-Oxooctanoyl-[acp] <=> (3R)-3-Hydroxyoctanoyl-[acyl-carrier protein]. (3R)-3-Hydroxyoctanoyl-[acyl-carrier protein] + NADP+ <=> 3-Oxooctanoyl-[acp] + NADPH + H+ (R04536, EC 1.1.1.100). Catalysed by 3-oxoacyl-[acyl-carrier protein] reductase: Spirs_2299, Spirs_2680, Spirs_3584, Spirs_3948.
11. (3R)-3-Hydroxyoctanoyl-[acyl-carrier protein] <=> trans-Oct-2-enoyl-[acp]. (3R)-3-Hydroxyoctanoyl-[acyl-carrier protein] <=> trans-Oct-2-enoyl-[acp] + H2O (R04537, EC 4.2.1.59). Catalysed by 3-hydroxyacyl-[acyl-carrier-protein] dehydratase: Spirs_2301.
12. trans-Oct-2-enoyl-[acp] <=> Octanoyl-[acp]. Octanoyl-[acp] + NAD+ <=> trans-Oct-2-enoyl-[acp] + NADH + H+ (R04958, EC 1.3.1.9). Catalysed by enoyl-[acyl-carrier protein] reductase / trans-2-enoyl-CoA reductase (NAD+): Spirs_2302.
13. Octanoyl-[acp] + Malonyl-[acyl-carrier protein] => 3-Oxodecanoyl-[acp]. Octanoyl-[acp] + Malonyl-[acyl-carrier protein] <=> 3-Oxodecanoyl-[acp] + CO2 + Acyl-carrier protein (R04960, EC 2.3.1.179). Catalysed by 3-oxoacyl-[acyl-carrier-protein] synthase II: Spirs_2300.
14. 3-Oxodecanoyl-[acp] <=> (3R)-3-Hydroxydecanoyl-[acyl-carrier protein]. (3R)-3-Hydroxydecanoyl-[acyl-carrier protein] + NADP+ <=> 3-Oxodecanoyl-[acp] + NADPH (R04534, EC 1.1.1.100). Catalysed by 3-oxoacyl-[acyl-carrier protein] reductase: Spirs_2299, Spirs_2680, Spirs_3584, Spirs_3948.
15. (3R)-3-Hydroxydecanoyl-[acyl-carrier protein] <=> trans-Dec-2-enoyl-[acp]. (3R)-3-Hydroxydecanoyl-[acyl-carrier protein] <=> trans-Dec-2-enoyl-[acp] + H2O (R04535, EC 4.2.1.59). Catalysed by 3-hydroxyacyl-[acyl-carrier-protein] dehydratase: Spirs_2301.
16. trans-Dec-2-enoyl-[acp] <=> Decanoyl-[acp]. Decanoyl-[acp] + NAD+ <=> trans-Dec-2-enoyl-[acp] + NADH + H+ (R04961, EC 1.3.1.9). Catalysed by enoyl-[acyl-carrier protein] reductase / trans-2-enoyl-CoA reductase (NAD+): Spirs_2302.
17. Decanoyl-[acp] + Malonyl-[acyl-carrier protein] => 3-Oxododecanoyl-[acp]. Decanoyl-[acp] + Malonyl-[acyl-carrier protein] <=> 3-Oxododecanoyl-[acp] + CO2 + Acyl-carrier protein (R04963, EC 2.3.1.179). Catalysed by 3-oxoacyl-[acyl-carrier-protein] synthase II: Spirs_2300.
18. 3-Oxododecanoyl-[acp] <=> (3R)-3-Hydroxydodecanoyl-[acyl-carrier protein]. (3R)-3-Hydroxydodecanoyl-[acyl-carrier protein] + NADP+ <=> 3-Oxododecanoyl-[acp] + NADPH + H+ (R04964, EC 1.1.1.100). Catalysed by 3-oxoacyl-[acyl-carrier protein] reductase: Spirs_2299, Spirs_2680, Spirs_3584, Spirs_3948.
19. (3R)-3-Hydroxydodecanoyl-[acyl-carrier protein] <=> trans-Dodec-2-enoyl-[acp]. (3R)-3-Hydroxydodecanoyl-[acyl-carrier protein] <=> trans-Dodec-2-enoyl-[acp] + H2O (R04965, EC 4.2.1.59). Catalysed by 3-hydroxyacyl-[acyl-carrier-protein] dehydratase: Spirs_2301.
20. trans-Dodec-2-enoyl-[acp] <=> Dodecanoyl-[acyl-carrier protein]. Dodecanoyl-[acyl-carrier protein] + NAD+ <=> trans-Dodec-2-enoyl-[acp] + NADH + H+ (R04724, EC 1.3.1.9). Catalysed by enoyl-[acyl-carrier protein] reductase / trans-2-enoyl-CoA reductase (NAD+): Spirs_2302.
21. Dodecanoyl-[acyl-carrier protein] + Malonyl-[acyl-carrier protein] => 3-Oxotetradecanoyl-[acp]. Dodecanoyl-[acyl-carrier protein] + Malonyl-[acyl-carrier protein] <=> 3-Oxotetradecanoyl-[acp] + CO2 + Acyl-carrier protein (R04726, EC 2.3.1.179). Catalysed by 3-oxoacyl-[acyl-carrier-protein] synthase II: Spirs_2300.
22. 3-Oxotetradecanoyl-[acp] <=> (3R)-3-Hydroxytetradecanoyl-[acyl-carrier protein]. (3R)-3-Hydroxytetradecanoyl-[acyl-carrier protein] + NADP+ <=> 3-Oxotetradecanoyl-[acp] + NADPH + H+ (R04566, EC 1.1.1.100). Catalysed by 3-oxoacyl-[acyl-carrier protein] reductase: Spirs_2299, Spirs_2680, Spirs_3584, Spirs_3948.
23. (3R)-3-Hydroxytetradecanoyl-[acyl-carrier protein] <=> trans-Tetradec-2-enoyl-[acp]. (3R)-3-Hydroxytetradecanoyl-[acyl-carrier protein] <=> trans-Tetradec-2-enoyl-[acp] + H2O (R04568, EC 4.2.1.59). Catalysed by 3-hydroxyacyl-[acyl-carrier-protein] dehydratase: Spirs_2301.
24. trans-Tetradec-2-enoyl-[acp] <=> Tetradecanoyl-[acp]. Tetradecanoyl-[acp] + NAD+ <=> trans-Tetradec-2-enoyl-[acp] + NADH + H+ (R04966, EC 1.3.1.9). Catalysed by enoyl-[acyl-carrier protein] reductase / trans-2-enoyl-CoA reductase (NAD+): Spirs_2302.
25. Tetradecanoyl-[acp] + Malonyl-[acyl-carrier protein] => 3-Oxohexadecanoyl-[acp]. Tetradecanoyl-[acp] + Malonyl-[acyl-carrier protein] <=> 3-Oxohexadecanoyl-[acp] + CO2 + Acyl-carrier protein (R04968, EC 2.3.1.179). Catalysed by 3-oxoacyl-[acyl-carrier-protein] synthase II: Spirs_2300.
26. 3-Oxohexadecanoyl-[acp] <=> (3R)-3-Hydroxypalmitoyl-[acyl-carrier protein]. (3R)-3-Hydroxypalmitoyl-[acyl-carrier protein] + NADP+ <=> 3-Oxohexadecanoyl-[acp] + NADPH + H+ (R04543, EC 1.1.1.100). Catalysed by 3-oxoacyl-[acyl-carrier protein] reductase: Spirs_2299, Spirs_2680, Spirs_3584, Spirs_3948.
27. (3R)-3-Hydroxypalmitoyl-[acyl-carrier protein] <=> trans-Hexadec-2-enoyl-[acp]. (3R)-3-Hydroxypalmitoyl-[acyl-carrier protein] <=> trans-Hexadec-2-enoyl-[acp] + H2O (R04544, EC 4.2.1.59). Catalysed by 3-hydroxyacyl-[acyl-carrier-protein] dehydratase: Spirs_2301.
28. trans-Hexadec-2-enoyl-[acp] <=> Hexadecanoyl-[acp]. Hexadecanoyl-[acp] + NAD+ <=> trans-Hexadec-2-enoyl-[acp] + NADH + H+ (R04969, EC 1.3.1.9). Catalysed by enoyl-[acyl-carrier protein] reductase / trans-2-enoyl-CoA reductase (NAD+): Spirs_2302.

[Fatty acid biosynthesis, initiation (module M00082, complete in this genome)]
1. Acetyl-CoA <=> Malonyl-CoA. ATP + Acetyl-CoA + HCO3- <=> ADP + Orthophosphate + Malonyl-CoA (R00742, EC 6.4.1.2). Catalysed by acetyl-CoA carboxylase, biotin carboxylase subunit: Spirs_2295; acetyl-CoA carboxylase carboxyl transferase subunit alpha: Spirs_2293; acetyl-CoA carboxylase carboxyl transferase subunit beta: Spirs_2294; acetyl-CoA carboxylase biotin carboxyl carrier protein: Spirs_2296.
2. Malonyl-CoA => Malonyl-[acyl-carrier protein]. Malonyl-CoA + Acyl-carrier protein <=> CoA + Malonyl-[acyl-carrier protein] (R01626, EC 2.3.1.39). Catalysed by [acyl-carrier-protein] S-malonyltransferase: Spirs_2298.
3. From the substrate of step 1: Acetyl-CoA => Acetyl-[acyl-carrier protein]. Reaction R01624. No gene is listed for this step.
4. Acetyl-[acyl-carrier protein] + Malonyl-[acyl-carrier protein] => Acetoacetyl-[acp]. Reaction R04355 (Spirs_2300), as in step 1 of module M00083.
- Alternative to steps 3-4: Acetyl-CoA + Malonyl-[acyl-carrier protein] => Acetoacetyl-[acp]. Acetyl-CoA + Malonyl-[acyl-carrier protein] <=> Acetoacetyl-[acp] + CoA + CO2 (R10707, EC 2.3.1.180). Catalysed by 3-oxoacyl-[acyl-carrier-protein] synthase III: Spirs_2297.

[Further reactions]
- Hexadecanoic acid => Palmitoyl-CoA. ATP + Hexadecanoic acid + CoA <=> AMP + Palmitoyl-CoA + Diphosphate (R01280, EC 6.2.1.3). Catalysed by long-chain-fatty-acid---CoA ligase: Spirs_1501, Spirs_2245, Spirs_2267, Spirs_2320, Spirs_3134, Spirs_3695.
- Acyl-[acyl-carrier protein] + Malonyl-[acyl-carrier protein] => 3-Oxoacyl-[acyl-carrier protein]. Acyl-[acyl-carrier protein] + Malonyl-[acyl-carrier protein] <=> 3-Oxoacyl-[acyl-carrier protein] + CO2 + Acyl-carrier protein (R02768, EC 2.3.1.179). Catalysed by 3-oxoacyl-[acyl-carrier-protein] synthase II: Spirs_2300.
- 3-Oxoacyl-[acyl-carrier protein] <=> (3R)-3-Hydroxyacyl-[acyl-carrier protein]. (3R)-3-Hydroxyacyl-[acyl-carrier protein] + NADP+ <=> 3-Oxoacyl-[acyl-carrier protein] + NADPH + H+ (R02767, EC 1.1.1.100). Catalysed by 3-oxoacyl-[acyl-carrier protein] reductase: Spirs_2299, Spirs_2680, Spirs_3584, Spirs_3948.
- (3R)-3-Hydroxyacyl-[acyl-carrier protein] <=> trans-2,3-Dehydroacyl-[acyl-carrier protein]. (3R)-3-Hydroxyacyl-[acyl-carrier protein] <=> trans-2,3-Dehydroacyl-[acyl-carrier protein] + H2O (R10208, EC 4.2.1.59). Catalysed by 3-hydroxyacyl-[acyl-carrier-protein] dehydratase: Spirs_2301.
- trans-2,3-Dehydroacyl-[acyl-carrier protein] <=> Acyl-[acyl-carrier protein]. Acyl-[acyl-carrier protein] + NAD+ <=> trans-2,3-Dehydroacyl-[acyl-carrier protein] + NADH + H+ (R01403, EC 1.3.1.9). Catalysed by enoyl-[acyl-carrier protein] reductase / trans-2-enoyl-CoA reductase (NAD+): Spirs_2302.
- Hexadecanoyl-[acp] + Malonyl-[acyl-carrier protein] => 3-Oxostearoyl-[acp]. Hexadecanoyl-[acp] + Malonyl-[acyl-carrier protein] <=> 3-Oxostearoyl-[acp] + Acyl-carrier protein + CO2 (R07762, EC 2.3.1.179). Catalysed by 3-oxoacyl-[acyl-carrier-protein] synthase II: Spirs_2300.
- 3-Oxostearoyl-[acp] <=> (3R)-3-Hydroxyoctadecanoyl-[acyl-carrier protein]. 3-Oxostearoyl-[acp] + NADPH + H+ <=> (3R)-3-Hydroxyoctadecanoyl-[acyl-carrier protein] + NADP+ (R07763, EC 1.1.1.100). Catalysed by 3-oxoacyl-[acyl-carrier protein] reductase: Spirs_2299, Spirs_2680, Spirs_3584, Spirs_3948.
- (3R)-3-Hydroxyoctadecanoyl-[acyl-carrier protein] <=> (2E)-Octadecenoyl-[acp]. (3R)-3-Hydroxyoctadecanoyl-[acyl-carrier protein] <=> (2E)-Octadecenoyl-[acp] + H2O (R07764, EC 2.3.1.-, 4.2.1.-). Catalysed by 3-hydroxyacyl-[acyl-carrier-protein] dehydratase: Spirs_2301.
- Long-chain fatty acid => Long-chain acyl-CoA. ATP + Long-chain fatty acid + CoA <=> AMP + Diphosphate + Long-chain acyl-CoA (R00390, EC 6.2.1.3). Catalysed by long-chain-fatty-acid---CoA ligase: Spirs_1501, Spirs_2245, Spirs_2267, Spirs_2320, Spirs_3134, Spirs_3695.

[Other genes on the map]
- Spirs_1888: acyl carrier protein [K02078]

[Modules complete in this genome]
- beta-Oxidation, acyl-CoA synthesis (M00086)
- Fatty acid biosynthesis, initiation (M00082)
- Fatty acid biosynthesis, elongation (M00083)
